N(7)-methylguanine-tRNA biosynthesis in Aerococcus tenax

Class: tRNA modification. Proteins placed by automatic annotation (unreviewed entries).

Member: tRNA (guanine(46)-N(7))-methyltransferase (EC 2.1.1.33). Genes: trmB (F6I34_04445, A0A5N1BKI3)
  guanosine(46) in tRNA + S-adenosyl-L-methionine = N(7)-methylguanosine(46) in tRNA + S-adenosyl-L-homocysteine [RHEA:42708]
